Organism: Selaginella moellendorffii
Source: MapMan bin assignment (PLAZA 5.0)

Component RpoA (1):
SMO086G0025

Component RpoB (3):
SMO086G0059, SMO161G0001, SMO168G0001

Component RpoC2 (1):
SMO086G0013

MapMan bin: RNA biosynthesis > organelle machinery > RNA polymerase activities > plastid-encoded RNA polymerase (PEP) complex > core components
Identifier: 15.6.1.2.1
Parent bin: RNA biosynthesis > organelle machinery > RNA polymerase activities > plastid-encoded RNA polymerase (PEP) complex
Child terms with annotated genes: RNA biosynthesis > organelle machinery > RNA polymerase activities > plastid-encoded RNA polymerase (PEP) complex > core components > core component RpoA (1); RNA biosynthesis > organelle machinery > RNA polymerase activities > plastid-encoded RNA polymerase (PEP) complex > core components > core component RpoB (3); RNA biosynthesis > organelle machinery > RNA polymerase activities > plastid-encoded RNA polymerase (PEP) complex > core components > core component RpoC2 (1)
